Organism: Actinoplanes campanulatus. Proteins placed by automatic annotation (unreviewed entries).

Member: phosphatidylglycerol--prolipoprotein diacylglyceryl transferase (EC 2.5.1.145). Genes: lgt (FHR83_001248, A0A7W5AD29)
  L-cysteinyl-[prolipoprotein] + a 1,2-diacyl-sn-glycero-3-phospho-(1'-sn-glycerol) = an S-1,2-diacyl-sn-glyceryl-L-cysteinyl-[prolipoprotein] + sn-glycerol 1-phosphate + H(+) [RHEA:56712]

Pathway: lipoprotein biosynthesis (diacylglyceryl transfer) (protein modification) in Actinoplanes campanulatus.
